Purine and Pyrimidine Biosynthesis in Actinoplanes derwentensis DSM 43941
Subsystem of EMBL GEMs Actinoplanes derwentensis DSM 43941, a genome-scale metabolic model of Actinoplanes derwentensis DSM 43941. It holds 24 reactions and 27 genes.
The model file names no subsystems; reactions are grouped by the subsystem or pathway that their identifiers have in BiGG, VMH, KEGG or MetaCyc, so a group may be only a fragment of its pathway.

1. Adenylosuccinate synthase (ADSS), EC 6.3.4.4
   L-Aspartate + GTP + IMP → N6-(1,2-Dicarboxyethyl)-AMP + GDP + 2 H+ + Phosphate  (cytosol)
   Genes: WP_092549954.1 or WP_092554781.1

2. Adenylsuccinate lyase (ADSL1r), EC 4.3.2.2
   N6-(1,2-Dicarboxyethyl)-AMP ⇌ AMP + Fumarate  (cytosol)
   Genes: WP_092549938.1

3. Adenylosuccinate lyase (ADSL2r), EC 4.3.2.2
   (S)-2-[5-Amino-1-(5-phospho-D-ribosyl)imidazole-4-carboxamido]succinate ⇌ 5-Amino-1-(5-Phospho-D-ribosyl)imidazole-4-carboxamide + Fumarate  (cytosol)
   Genes: WP_092549938.1

4. Phosphoribosylaminoimidazolecarboxamide formyltransferase (AICART), EC 2.1.2.3
   10-Formyltetrahydrofolate + 5-Amino-1-(5-Phospho-D-ribosyl)imidazole-4-carboxamide ⇌ 5-Formamido-1-(5-phospho-D-ribosyl)imidazole-4-carboxamide + 5,6,7,8-Tetrahydrofolate  (cytosol)
   Genes: WP_092548535.1

5. IMP cyclohydrolase (IMPC), EC 3.5.4.10
   H2O + IMP ⇌ 5-Formamido-1-(5-phospho-D-ribosyl)imidazole-4-carboxamide  (cytosol)
   Genes: WP_092548535.1

6. Phosphoribosylglycinamide formyltransferase (GARFT), EC 2.1.2.2
   10-Formyltetrahydrofolate + N1-(5-Phospho-D-ribosyl)glycinamide ⇌ N2-Formyl-N1-(5-phospho-D-ribosyl)glycinamide + H+ + 5,6,7,8-Tetrahydrofolate  (cytosol)
   Genes: WP_092548537.1

7. Phosphoribosylformylglycinamidine synthase (PRFGS), EC 6.3.5.3
   ATP + N2-Formyl-N1-(5-phospho-D-ribosyl)glycinamide + L-Glutamine + H2O → ADP + 2-(Formamido)-N1-(5-phospho-D-ribosyl)acetamidine + L-Glutamate + H+ + Phosphate  (cytosol)
   Genes: WP_092549929.1 and WP_092549932.1

8. Phosphoribosylaminoimidazole synthase (PRAIS), EC 6.3.3.1
   ATP + 2-(Formamido)-N1-(5-phospho-D-ribosyl)acetamidine → ADP + 5-amino-1-(5-phospho-D-ribosyl)imidazole + 2 H+ + Phosphate  (cytosol)
   Genes: WP_092549918.1

9. Phosphoribosylaminoimidazole carboxylase (AIRC2), EC 6.3.4.18
   5-amino-1-(5-phospho-D-ribosyl)imidazole + ATP + Bicarbonate → 5-phosphoribosyl-5-carboxyaminoimidazole + ADP + H+ + Phosphate  (cytosol)
   Genes: WP_092544362.1

10. Phosphoribosylaminoimidazole carboxylase (mutase rxn) (AIRC3), EC 5.4.99.18
   5-amino-1-(5-phospho-D-ribosyl)imidazole-4-carboxylate ⇌ 5-phosphoribosyl-5-carboxyaminoimidazole  (cytosol)
   Genes: WP_092544362.1

11. Aspartate carbamoyltransferase (ASPCT), EC 2.1.3.2
   L-Aspartate + Carbamoyl phosphate → N-Carbamoyl-L-aspartate + H+ + Phosphate  (cytosol)
   Genes: WP_092555157.1

12. Dihydroorotase (DHORTS), EC 3.5.2.3
   (S)-Dihydroorotate + H2O ⇌ N-Carbamoyl-L-aspartate + H+  (cytosol)
   Genes: WP_092555159.1

13. CTP synthase (glutamine) (CTPS2), EC 6.3.4.2
   ATP + L-Glutamine + H2O + UTP → ADP + CTP + L-Glutamate + 2 H+ + Phosphate  (cytosol)
   Genes: WP_092546934.1 or WP_092555353.1

14. Dihydoorotic acid dehydrogenase (quinone8) (DHORD2)
   (S)-Dihydroorotate + Ubiquinone-8 → Orotate + Ubiquinol-8  (cytosol)
   Genes: WP_092555165.1

15. Orotate phosphoribosyltransferase (ORPT), EC 2.4.2.10
   Orotidine 5'-phosphate + Diphosphate ⇌ Orotate + 5-Phospho-alpha-D-ribose 1-diphosphate  (cytosol)
   Genes: WP_092558101.1

16. Glutamine phosphoribosyldiphosphate amidotransferase (GLUPRT), EC 2.4.2.14
   L-Glutamine + H2O + 5-Phospho-alpha-D-ribose 1-diphosphate → L-Glutamate + Diphosphate + 5-Phospho-beta-D-ribosylamine  (cytosol)
   Genes: WP_092546872.1 or WP_092549921.1 or WP_092558045.1

17. Phosphoribosylglycinamide synthase (PRAGSr), EC 6.3.4.13
   ATP + Glycine + 5-Phospho-beta-D-ribosylamine ⇌ ADP + N1-(5-Phospho-D-ribosyl)glycinamide + H+ + Phosphate  (cytosol)
   Genes: WP_092549951.1

18. Dihydroorotic acid (menaquinone-8) (DHORD5)
   (S)-Dihydroorotate + Menaquinone 8 → Menaquinol 8 + Orotate  (cytosol)
   Genes: WP_092555165.1

19. Dihydoorotic acid dehydrogenase  irreversible (DHORDi), EC 1.3.99.11
   (S)-Dihydroorotate + O2 → Hydrogen peroxide + Orotate  (cytosol)
   Genes: WP_092555165.1

20. IMP dehydrogenase (IMPD), EC 1.1.1.205
   H2O + IMP + NAD+ → H+ + NADH + Xanthosine 5'-phosphate  (cytosol)
   Genes: WP_092543157.1 or WP_092545438.1 or WP_092546330.1 or WP_092550211.1

21. GMP synthase (GMPS), EC 6.3.5.2
   ATP + Ammonium + Xanthosine 5'-phosphate → AMP + GMP + 2 H+ + Diphosphate  (cytosol)
   Genes: WP_092547043.1

22. GMP synthase (GMPS2), EC 6.3.5.2
   ATP + L-Glutamine + H2O + Xanthosine 5'-phosphate → AMP + L-Glutamate + GMP + 2 H+ + Diphosphate  (cytosol)
   Genes: WP_092547043.1 or WP_092548592.1

23. Orotidine-5'-phosphate decarboxylase (OMPDC), EC 4.1.1.23
   H+ + Orotidine 5'-phosphate → CO2 + UMP  (cytosol)
   Genes: WP_092558514.1

24. Phosphoribosylaminoimidazolesuccinocarboxamide synthase (PRASCSi), EC 6.3.2.6
   5-amino-1-(5-phospho-D-ribosyl)imidazole-4-carboxylate + L-Aspartate + ATP → (S)-2-[5-Amino-1-(5-phospho-D-ribosyl)imidazole-4-carboxamido]succinate + ADP + H+ + Phosphate  (cytosol)
   Genes: WP_092551385.1